Organism: Mus musculus (translated from human by orthology)

Regulation collected from pathway and interaction resources:
1. Esr1 (Estrogen receptor) activates [this gene product] [SPIKE, Wang; PMID 6771293]
2. Tp53 (Cellular tumor antigen p53) activates [this gene product] [SPIKE, Wang; PMID 18431400]
3. Signalling regulators without a cited paper, each inhibits [this gene product]: Ptgs2 [Wang]
4. Esr1 (Estrogen receptor) induces transcription of [this gene product] [DoRothEA-A, ExTRI, HTRI, HTRIdb, KEGG, NTNU.Curated, PAZAR, TRRUST, DoRothEA confidence A; PMID 10037443, 11165043, 16219765, 18414489, 19383337, 19569049, 2350335, 7786196, 8195246, 8524236, 9731700]
5. Sp1 induces transcription of [this gene product] [DoRothEA-A, ExTRI, HTRI, HTRIdb, TFactS, TRRD, DoRothEA confidence A; PMID 11165043, 7786196, 8195246]
6. Arnt (Aryl hydrocarbon receptor nuclear translocator) induces transcription of [this gene product] [ExTRI, TRRUST, DoRothEA confidence D; PMID 10471301, 9611253]
7. Esr2 (Estrogen receptor beta) induces transcription of [this gene product] [JASPAR, KEGG, NTNU.Curated, TRRUST, DoRothEA confidence A; PMID 10037443, 16219765]
8. Tp53 (Cellular tumor antigen p53) induces transcription of [this gene product] [DoRothEA-reviews, ExTRI, RegNetwork, SIGNOR, TRED, TRRUST, DoRothEA confidence A; PMID 10029407, 11865007]
9. Brca1 (Breast cancer type 1 susceptibility protein homolog) represses transcription of [this gene product] [SIGNOR, TRRUST; PMID 11244506]
10. Mycn (N-myc proto-oncogene protein) induces transcription of [this gene product] [DoRothEA-A, HOCOMOCO, HTRI, HTRIdb, SIGNOR, TRRUST, DoRothEA confidence A; PMID 18566016]
11. Nfatc3 induces transcription of [this gene product] [SIGNOR, TRRUST, DoRothEA confidence D; PMID 16219765]
12. Nfatc4 (Nuclear factor of activated T-cells, cytoplasmic 4) induces transcription of [this gene product] [ExTRI, NTNU.Curated; PMID 16219765]
13. Usf1 (Upstream stimulatory factor 1) induces transcription of [this gene product] [HOCOMOCO, JASPAR, RegNetwork, SIGNOR, TRED, TRRUST, DoRothEA confidence A; PMID 9731700]
14. Usf2 (Upstream stimulatory factor 2) induces transcription of [this gene product] [HOCOMOCO, JASPAR, RegNetwork, SIGNOR, TRED, TRRUST, DoRothEA confidence A; PMID 9731700]
15. Binding partners, no direction known: Aldoa [Cui2007, Wang]; Ccl21a [HPRD, InnateDB; PMID 12651610]; Ccl21b [HPRD, InnateDB; PMID 12651610]; Cd4 [HPRD, SPIKE; PMID 11581410, 16189514]; Dld [Cui2007, Wang]; Psap [HPRD, SPIKE; PMID 12083803, 16713569]

Target: Ctsd
Identifier: P18242
Protein name: Cathepsin D